A KEGG organism pathway
Organism: Phototrophicus methaneseepsis (Prokaryotes > Bacteria > Chloroflexota > Phototrophicus)
The steps and any description are KEGG's general ones. This genome's genes are matched to them by orthology.

## Reactions
Acetyl-CoA <=> Acetoacetyl-CoA. 2 Acetyl-CoA <=> CoA + Acetoacetyl-CoA (R00238, EC 2.3.1.9). Catalysed by acetyl-CoA C-acetyltransferase: G4Y79_16235, G4Y79_18115.
Acetoacetyl-CoA + Acetyl-CoA => (S)-3-Hydroxy-3-methylglutaryl-CoA. (S)-3-Hydroxy-3-methylglutaryl-CoA + CoA <=> Acetyl-CoA + H2O + Acetoacetyl-CoA (R01978, EC 2.3.3.10). Catalysed by hydroxymethylglutaryl-CoA synthase: G4Y79_16240.
4-Aminobutanoate <=> Succinate semialdehyde. 4-Aminobutanoate + 2-Oxoglutarate <=> Succinate semialdehyde + L-Glutamate (R01648, EC 2.6.1.19). Catalysed by 4-aminobutyrate aminotransferase: G4Y79_05450, G4Y79_15835.
Acetoacetate => Acetoacetyl-CoA. ATP + Acetoacetate + CoA <=> AMP + Diphosphate + Acetoacetyl-CoA (R01357, EC 6.2.1.16). Catalysed by acetoacetyl-CoA synthetase: G4Y79_08855.
Succinate <=> Fumarate. Quinone + Succinate <=> Hydroquinone + Fumarate (R02164, EC 1.3.5.1). Catalysed by succinate dehydrogenase flavoprotein subunit: G4Y79_03915, G4Y79_10075; succinate dehydrogenase iron-sulfur subunit: G4Y79_03920, G4Y79_10080.
Pyruvate => (S)-2-Acetolactate. (S)-2-Acetolactate + CO2 <=> 2 Pyruvate (R00226, EC 2.2.1.6). Catalysed by acetolactate synthase I/II/III large subunit: ilvB (G4Y79_14935); acetolactate synthase I/III small subunit: ilvN (G4Y79_14940).
Pyruvate => Acetyl-CoA. 2 Reduced ferredoxin + Acetyl-CoA + CO2 + 2 H+ <=> 2 Oxidized ferredoxin + Pyruvate + CoA (R01196, EC 1.2.7.11). Catalysed by 2-oxoglutarate/2-oxoacid ferredoxin oxidoreductase subunit alpha: G4Y79_12655; 2-oxoglutarate/2-oxoacid ferredoxin oxidoreductase subunit beta: G4Y79_12650.
Crotonoyl-CoA <=> (S)-3-Hydroxybutanoyl-CoA. (S)-3-Hydroxybutanoyl-CoA <=> Crotonoyl-CoA + H2O (R03026, EC 4.2.1.150). Catalysed by short-chain-enoyl-CoA hydratase: G4Y79_21075.
(S)-3-Hydroxybutanoyl-CoA <=> Acetoacetyl-CoA. (S)-3-Hydroxybutanoyl-CoA + NAD+ <=> Acetoacetyl-CoA + NADH + H+ (R01975, EC 1.1.1.35). Catalysed by 3-hydroxyacyl-CoA dehydrogenase: G4Y79_20145.
2-Hydroxyglutarate <=> 2-Hydroxyglutaryl-CoA. Acetyl-CoA + 2-Hydroxyglutarate <=> Acetate + 2-Hydroxyglutaryl-CoA (R04000, EC 2.8.3.12). Catalysed by glutaconate CoA-transferase, subunit B: G4Y79_14405.
Glutaconyl-1-CoA => Crotonoyl-CoA. Glutaconyl-1-CoA <=> Crotonoyl-CoA + CO2 (R03028, EC 1.3.8.6, 7.2.4.5). Catalysed by glutaconyl-CoA/methylmalonyl-CoA decarboxylase subunit gamma: G4Y79_22910.
4-Hydroxybutanoic acid <=> 4-Hydroxybutyryl-CoA. 4-Hydroxybutanoic acid + Acetyl-CoA <=> 4-Hydroxybutyryl-CoA + Acetate (R05336, EC 2.8.3.-). Catalysed by 4-hydroxybutyrate CoA-transferase: G4Y79_10290.

## Other genes on the map
G4Y79_14430: CoA transferase subunit

This pathway is Butanoate metabolism - Phototrophicus methaneseepsis.
KEGG pathway pmet00650
Class: Metabolism > Carbohydrate metabolism
